Riboflavin biosynthesis in Spiribacter curvatus

Class: Cofactor biosynthesis. Proteins placed by automatic annotation (unreviewed entries).

Sub-pathway: 2-hydroxy-3-oxobutyl phosphate from D-ribulose 5-phosphate
Step 1 of 1: 3,4-dihydroxy-2-butanone-4-phosphate synthase (EC 4.1.99.12). Genes: ribB (SPICUR_02445, U5T5P2)
  D-ribulose 5-phosphate = (2S)-2-hydroxy-3-oxobutyl phosphate + formate + H(+) [RHEA:18457]

Sub-pathway: 5-amino-6-(D-ribitylamino)uracil from GTP
Step 1 of 4: GTP cyclohydrolase II (EC 3.5.4.25). Genes: ribA (SPICUR_06810, U5T4W4), ribA (SPICUR_08965, U5T5C1)
  GTP + 4 H2O = 2,5-diamino-6-hydroxy-4-(5-phosphoribosylamino)-pyrimidine + formate + 2 phosphate + 3 H(+) [RHEA:23704]
Step 2 of 4: diaminohydroxyphosphoribosylaminopyrimidine deaminase (EC 3.5.4.26); 5-amino-6-(5-phosphoribosylamino)uracil reductase (EC 1.1.1.193). Genes: SPICUR_02435 (U5T247)
  2,5-diamino-6-hydroxy-4-(5-phosphoribosylamino)-pyrimidine + H2O + H(+) = 5-amino-6-(5-phospho-D-ribosylamino)uracil + NH4(+) [RHEA:21868]
  5-amino-6-(5-phospho-D-ribitylamino)uracil + NADP(+) = 5-amino-6-(5-phospho-D-ribosylamino)uracil + NADPH + H(+) [RHEA:17845]

Sub-pathway: riboflavin from 2-hydroxy-3-oxobutyl phosphate and 5-amino-6-(D-ribitylamino)uracil
Step 1 of 2: 6,7-dimethyl-8-ribityllumazine synthase (EC 2.5.1.78). Genes: ribH (SPICUR_02450, U5T586)
  (2S)-2-hydroxy-3-oxobutyl phosphate + 5-amino-6-(D-ribitylamino)uracil = 6,7-dimethyl-8-(1-D-ribityl)lumazine + phosphate + 2 H2O + H(+) [RHEA:26152]
